One subsystem of EMBL GEMs Selenihalanaerobacter shriftii ATCC BAA 73, a genome-scale metabolic model of Selenihalanaerobacter shriftii ATCC BAA 73: 3 reactions and 10 genes.
The model file names no subsystems; reactions are grouped by the subsystem or pathway that their identifiers have in BiGG, VMH, KEGG or MetaCyc, so a group may be only a fragment of its pathway.

reaction | equation | compartment | EC | gene rule | PMID
Murein L,D-endopeptidase (murein3px3p) (periplasm) | H2O + Two disacharide linked murein units, tripeptide crosslinked tripeptide (A2pm->A2pm) (middle of chain) → Two linked disacharide tripeptide murein units (uncrosslinked, middle of chain) | periplasm | - | WP_078808740.1 or WP_078809457.1 or WP_078809758.1 or WP_078810311.1 or WP_078810911.1 or WP_078810912.1 or WP_078811211.1 | -
Murein lytic transglycosylase (murein3p3p) (periplasm) | Two linked disacharide tripeptide murein units (uncrosslinked, middle of chain) → 2 N-Acetyl-D-glucosamine(anhydrous)N-Acetylmuramyl-tripeptide | periplasm | - | WP_078809210.1 or WP_078810739.1 | -
N-Acetyl-D-glucosamine(anhydrous)N-Acetylmuramyl-tripeptide amidase (periplasm) | N-Acetyl-D-glucosamine(anhydrous)N-Acetylmuramyl-tripeptide + H2O → L-alanine-D-glutamate-meso-2,6-diaminoheptanedioate + N-Acetyl-D-glucosamine(anhydrous)N-Acetylmuramic acid | periplasm | - | WP_078809590.1 | -

Genes: WP_078809590.1, WP_078808740.1, WP_078809457.1, WP_078809758.1, WP_078810311.1, WP_078810911.1, WP_078810912.1, WP_078811211.1, WP_078809210.1, WP_078810739.1

Subsystem: Murein Recycling